Membrane Lipid Metabolism in Mycoplasma hyorhinis SK76
Subsystem of EMBL GEMs Mycoplasma hyorhinis SK76, a genome-scale metabolic model of Mycoplasma hyorhinis SK76. It holds 9 reactions.
The model file names no subsystems; reactions are grouped by the subsystem or pathway that their identifiers have in BiGG, VMH, KEGG or MetaCyc, so a group may be only a fragment of its pathway.

- 2 Acetyl-CoA <-> Acetoacetyl-CoA + Coenzyme A in the cytosol. Acetyl-CoA C-acetyltransferase (EC 2.3.1.9), no gene assigned.
- Acetyl-CoA + ATP + Bicarbonate -> ADP + H+ + Malonyl-CoA + Phosphate in the cytosol. Acetyl-CoA carboxylase (EC 6.4.1.2), no gene assigned.
- Acyl carrier protein + Malonyl-CoA <-> Coenzyme A + Malonyl-[acyl-carrier protein] in the cytosol. Malonyl-CoA-ACP transacylase (EC 2.3.1.86), no gene assigned.
- Acetoacetyl-ACP + 14 H+ + 4 Malonyl-[acyl-carrier protein] + 10 Nicotinamide adenine dinucleotide phosphate - reduced -> 4 Acyl carrier protein + 4 CO2 + Dodecanoyl-ACP (n-C12:0ACP) + 5 H2O + 10 Nicotinamide adenine dinucleotide phosphate in the cytosol. Fatty acid biosynthesis (n-C12:0), no gene assigned.
- Acetoacetyl-ACP + 17 H+ + 5 Malonyl-[acyl-carrier protein] + 12 Nicotinamide adenine dinucleotide phosphate - reduced -> 5 Acyl carrier protein + 5 CO2 + 6 H2O + Myristoyl-ACP (n-C14:0ACP) + 12 Nicotinamide adenine dinucleotide phosphate in the cytosol. Fatty acid biosynthesis (n-C14:0), no gene assigned.
- Acetoacetyl-ACP + 20 H+ + 6 Malonyl-[acyl-carrier protein] + 14 Nicotinamide adenine dinucleotide phosphate - reduced -> 6 Acyl carrier protein + 6 CO2 + 7 H2O + 14 Nicotinamide adenine dinucleotide phosphate + Palmitoyl-ACP (n-C16:0ACP) in the cytosol. Fatty acid biosynthesis (n-C16:0), no gene assigned.
- Acetyl-CoA + H+ + Malonyl-[acyl-carrier protein] -> Acetoacetyl-ACP + CO2 + Coenzyme A in the cytosol. Beta-ketoacyl-ACP synthase (2) (EC 2.3.1.180), no gene assigned.
- Flavin adenine dinucleotide oxidized + Palmitoyl-CoA (n-C16:0CoA) <-> Flavin adenine dinucleotide reduced + Trans-Hexadec-2-enoyl-CoA in the cytosol. Acyl-CoA dehydrogenase (hexadecanoyl-CoA) (EC 1.3.99.3), no gene assigned.
- Hexadecenoyl-CoA (n-C16:1CoA) <-> Trans-Hexadec-2-enoyl-CoA in the cytosol. 3-cis-2-trans-enoyl-CoA isomerase (EC 5.3.3.8), no gene assigned.